Biotin biosynthesis in Xylella fastidiosa M23

Class: Cofactor biosynthesis. Proteins placed by automatic annotation (unreviewed entries).

Sub-pathway: 7,8-diaminononanoate from 8-amino-7-oxononanoate (SAM route)
Step 1 of 1: adenosylmethionine--8-amino-7-oxononanoate transaminase (EC 2.6.1.62). Genes: bioA (XfasM23_0142, B2I6Q7)
  (8S)-8-amino-7-oxononanoate + S-adenosyl-L-methionine = S-adenosyl-4-methylsulfanyl-2-oxobutanoate + (7R,8S)-7,8-diammoniononanoate [RHEA:16861]

Sub-pathway: biotin from 7,8-diaminononanoate
Step 1 of 2: dethiobiotin synthase (EC 6.3.3.3). Genes: bioD (XfasM23_1580, B2I714)
  (7R,8S)-7,8-diammoniononanoate + CO2 + ATP = (4R,5S)-dethiobiotin + ADP + phosphate + 3 H(+) [RHEA:15805]
